# Solute transport > carrier-mediated transport > MFS superfamily > DHA-1 family > metal chelator transporter (ZIF/TOM)

Organism: Davidia involucrata
Source: MapMan bin assignment (PLAZA 5.0)

Genes assigned to this bin (2):
- Dinv04331
- Dinv14540

Identifier: 24.2.2.2.1
Parent bin: Solute transport > carrier-mediated transport > MFS superfamily > DHA-1 family
